Molybdopterin biosynthesis in Nannizzia gypsea CBS 118893

Class: Cofactor biosynthesis. Proteins placed by automatic annotation (unreviewed entries).

Member: molybdopterin synthase (EC 2.8.1.12). Genes: cnxH (MGYG_05835, E4UY55)
  2 [molybdopterin-synthase sulfur-carrier protein]-C-terminal-Gly-aminoethanethioate + cyclic pyranopterin phosphate + H2O = molybdopterin + 2 [molybdopterin-synthase sulfur-carrier protein]-C-terminal Gly-Gly + 2 H(+) [RHEA:26333]
Member: molybdopterin molybdotransferase (EC 2.10.1.1); molybdopterin adenylyltransferase (EC 2.7.7.75). Genes: MGYG_04865 (E4UX67)
  adenylyl-molybdopterin + molybdate = Mo-molybdopterin + AMP + H(+) [RHEA:35047]
  molybdopterin + ATP + H(+) = adenylyl-molybdopterin + diphosphate [RHEA:31331]
Member: molybdopterin-synthase adenylyltransferase (EC 2.7.7.80); molybdopterin synthase sulfurtransferase (EC 2.8.1.11). Genes: uba4 (MGYG_02599, E4UNH9)
  [molybdopterin-synthase sulfur-carrier protein]-C-terminal Gly-Gly + ATP + H(+) = [molybdopterin-synthase sulfur-carrier protein]-C-terminal Gly-Gly-AMP + diphosphate [RHEA:43616]
  [molybdopterin-synthase sulfur-carrier protein]-C-terminal Gly-Gly-AMP + S-sulfanyl-L-cysteinyl-[cysteine desulfurase] + AH2 = [molybdopterin-synthase sulfur-carrier protein]-C-terminal-Gly-aminoethanethioate + L-cysteinyl-[cysteine desulfurase] + A + AMP + 2 H(+) [RHEA:48612]
Member: GTP 3',8-cyclase (EC 4.1.99.22). Genes: MGYG_07194 (E4V2C2)
  GTP + AH2 + S-adenosyl-L-methionine = (8S)-3',8-cyclo-7,8-dihydroguanosine 5'-triphosphate + 5'-deoxyadenosine + L-methionine + A + H(+) [RHEA:49576]
Member: cyclic pyranopterin monophosphate synthase (EC 4.6.1.17). Genes: MGYG_07193 (E4V2C1)
  (8S)-3',8-cyclo-7,8-dihydroguanosine 5'-triphosphate = cyclic pyranopterin phosphate + diphosphate [RHEA:49580]
